A KEGG organism pathway
Organism: Fusarium pseudograminearum (Eukaryotes > Fungi > Ascomycetes > Sordariomycetes)
Genes are placed on KEGG's reference pathway by orthology. The organism may not use every step.

## Reaction sequence 1
1. UDP => dUDP. dUDP + Thioredoxin disulfide + H2O <=> Thioredoxin + UDP (R02018, EC 1.17.4.1). Catalysed by ribonucleoside-diphosphate reductase subunit M1: FPSE_06575; ribonucleoside-diphosphate reductase subunit M2: FPSE_09324.
2. dUDP <=> dUTP. ATP + dUDP <=> ADP + dUTP (R02331, EC 2.7.4.6). Catalysed by nucleoside-diphosphate kinase: FPSE_03006.
3. dUTP => dUMP. dUTP + H2O <=> dUMP + Diphosphate (R02100, EC 3.6.1.23). Catalysed by dUTP diphosphatase: FPSE_10758.
4. dUMP => dTMP. dUMP + 5,10-Methylenetetrahydrofolate <=> Dihydrofolate + dTMP (R02101, EC 2.1.1.45). Catalysed by thymidylate synthase: FPSE_10728.
5. dTMP => dTDP. ATP + dTMP <=> ADP + dTDP (R02094, EC 2.7.4.9). Catalysed by dTMP kinase: FPSE_07135.
6. dTDP <=> dTTP. ATP + dTDP <=> ADP + dTTP (R02093, EC 2.7.4.6). Catalysed by nucleoside-diphosphate kinase: FPSE_03006.

## Reaction sequence 2
1. UMP <=> UDP. ATP + UMP <=> ADP + UDP (R00158, EC 2.7.4.14). Catalysed by UMP-CMP kinase: FPSE_04087.
2. UDP <=> UTP. ATP + UDP <=> ADP + UTP (R00156, EC 2.7.4.6). Catalysed by nucleoside-diphosphate kinase: FPSE_03006.
3. UTP => CTP. ATP + UTP + Ammonia <=> ADP + Orthophosphate + CTP (R00571, EC 6.3.4.2). Catalysed by CTP synthase: FPSE_11050. Alternatively: ATP + UTP + L-Glutamine + H2O <=> ADP + Orthophosphate + CTP + L-Glutamate (R00573, EC 6.3.4.2). Catalysed by CTP synthase: FPSE_11050.
4. CTP <=> CDP. ATP + CDP <=> ADP + CTP (R00570, EC 2.7.4.6). Catalysed by nucleoside-diphosphate kinase: FPSE_03006.

## Reaction sequence 3
1. ADP => dADP. dADP + Thioredoxin disulfide + H2O <=> Thioredoxin + ADP (R02017, EC 1.17.4.1). Catalysed by ribonucleoside-diphosphate reductase subunit M1: FPSE_06575; ribonucleoside-diphosphate reductase subunit M2: FPSE_09324.
2. dADP => dATP. ATP + dADP <=> ADP + dATP (R01137, EC 2.7.4.6). Catalysed by nucleoside-diphosphate kinase: FPSE_03006.
3. New starting compound: GDP => dGDP. dGDP + Thioredoxin disulfide + H2O <=> GDP + Thioredoxin (R02019, EC 1.17.4.1). Catalysed by ribonucleoside-diphosphate reductase subunit M1: FPSE_06575; ribonucleoside-diphosphate reductase subunit M2: FPSE_09324.
4. dGDP => dGTP. ATP + dGDP <=> ADP + dGTP (R01857, EC 2.7.4.6). Catalysed by nucleoside-diphosphate kinase: FPSE_03006.
5. New starting compound: CDP => dCDP. dCDP + Thioredoxin disulfide + H2O <=> Thioredoxin + CDP (R02024, EC 1.17.4.1). Catalysed by ribonucleoside-diphosphate reductase subunit M1: FPSE_06575; ribonucleoside-diphosphate reductase subunit M2: FPSE_09324.
6. dCDP <=> dCTP. ATP + dCDP <=> ADP + dCTP (R02326, EC 2.7.4.6). Catalysed by nucleoside-diphosphate kinase: FPSE_03006.
7. New starting compound: UDP => dUDP. Reaction R02018 (FPSE_06575, FPSE_09324), as in step 1 of reaction sequence 1.
8. dUDP <=> dUTP. Reaction R02331 (FPSE_03006), as in step 2 of reaction sequence 1.

## Reaction sequence 4
1. L-Glutamine => Carbamoyl phosphate. 2 ATP + L-Glutamine + HCO3- + H2O <=> 2 ADP + Orthophosphate + L-Glutamate + Carbamoyl phosphate (R00575, EC 6.3.5.5). Catalysed by carbamoyl-phosphate synthase large subunit: FPSE_01794; carbamoyl-phosphate synthase small subunit: FPSE_00925; carbamoyl-phosphate synthase / aspartate carbamoyltransferase: FPSE_05918.
2. Carbamoyl phosphate => N-Carbamoyl-L-aspartate. Carbamoyl phosphate + L-Aspartate <=> Orthophosphate + N-Carbamoyl-L-aspartate (R01397, EC 2.1.3.2). Catalysed by carbamoyl-phosphate synthase / aspartate carbamoyltransferase: FPSE_05918.
3. N-Carbamoyl-L-aspartate <=> (S)-Dihydroorotate. (S)-Dihydroorotate + H2O <=> N-Carbamoyl-L-aspartate (R01993, EC 3.5.2.3). Catalysed by dihydroorotase: FPSE_05853.
4. (S)-Dihydroorotate <=> Orotate. (S)-Dihydroorotate + Fumarate <=> Orotate + Succinate (R01867, EC 1.3.98.1). Catalysed by dihydroorotate dehydrogenase (fumarate): FPSE_03470. Alternatively: (S)-Dihydroorotate + Quinone <=> Orotate + Hydroquinone (R01868, EC 1.3.5.2). Catalysed by dihydroorotate dehydrogenase: FPSE_04283.
5. Orotate + 5-Phospho-alpha-D-ribose 1-diphosphate <=> Orotidine 5'-phosphate. Orotidine 5'-phosphate + Diphosphate <=> Orotate + 5-Phospho-alpha-D-ribose 1-diphosphate (R01870, EC 2.4.2.10). Catalysed by orotate phosphoribosyltransferase: FPSE_02517; uridine monophosphate synthetase: FPSE_06555.
6. Orotidine 5'-phosphate => UMP. Orotidine 5'-phosphate <=> UMP + CO2 (R00965, EC 4.1.1.23). Catalysed by uridine monophosphate synthetase: FPSE_06555.

## Further reactions
* 3-Oxopropanoate => 3-Hydroxypropanoate. 3-Hydroxypropanoate + NADP+ <=> 3-Oxopropanoate + NADPH + H+ (R09289, EC 1.1.1.-). Catalysed by 3-hydroxy acid dehydrogenase / malonic semialdehyde reductase: FPSE_01887, FPSE_08727.
* Uracil => UMP. UMP + Diphosphate <=> Uracil + 5-Phospho-alpha-D-ribose 1-diphosphate (R00966, EC 2.4.2.9). Catalysed by uracil phosphoribosyltransferase: FPSE_00174, FPSE_09439.
* UMP => Uridine. UMP + H2O <=> Uridine + Orthophosphate (R00963, EC 3.1.3.5). Catalysed by 5'/3'-nucleotidase: FPSE_08063.
* Uridine => UMP. ATP + Uridine <=> ADP + UMP (R00964, EC 2.7.1.48). Catalysed by uridine kinase: FPSE_01927.
* Uridine => UMP. UTP + Uridine <=> UDP + UMP (R00967). Catalysed by uridine kinase: FPSE_01927.
* Uridine => UMP. GTP + Uridine <=> GDP + UMP (R00968, EC 2.7.1.48). Catalysed by uridine kinase: FPSE_01927.
* Uridine => UMP. ITP + Uridine <=> IDP + UMP (R00970). Catalysed by uridine kinase: FPSE_01927.
* Uridine => Uracil. Uridine + H2O <=> Uracil + D-Ribose (R01080, EC 3.2.2.3). Catalysed by uridine nucleosidase: FPSE_12283.
* Uridine => UMP. dGTP + Uridine <=> dGDP + UMP (R01880). Catalysed by uridine kinase: FPSE_01927.
* Uridine => UMP. dTTP + Uridine <=> dTDP + UMP (R02097). Catalysed by uridine kinase: FPSE_01927.
* Uridine => UMP. dCTP + Uridine <=> dCDP + UMP (R02327). Catalysed by uridine kinase: FPSE_01927.
* Uridine => UMP. dUTP + Uridine <=> dUDP + UMP (R02332). Catalysed by uridine kinase: FPSE_01927.
* UDP => UMP. UDP + H2O <=> UMP + Orthophosphate (R00155, EC 3.6.1.5). Catalysed by Golgi apyrase: FPSE_10473.
* dUMP => dUDP. ATP + dUMP <=> ADP + dUDP (R02098, EC 2.7.4.9). Catalysed by dTMP kinase: FPSE_07135.
* dUMP => Deoxyuridine. dUMP + H2O <=> Deoxyuridine + Orthophosphate (R02102, EC 3.1.3.5, 3.1.3.89). Catalysed by 5'/3'-nucleotidase: FPSE_08063; 5'-deoxynucleotidase: FPSE_06260, FPSE_11702.
* dTMP => Thymidine. dTMP + H2O <=> Thymidine + Orthophosphate (R01569, EC 3.1.3.5, 3.1.3.89). Catalysed by 5'/3'-nucleotidase: FPSE_08063; 5'-deoxynucleotidase: FPSE_06260, FPSE_11702.
* dTDP => dTMP. dTDP + H2O <=> dTMP + Orthophosphate (R02092, EC 3.6.1.5). Catalysed by Golgi apyrase: FPSE_10473.
* dTTP => dTDP. dTTP + H2O <=> dTDP + Orthophosphate (R02095, EC 3.6.1.5). Catalysed by Golgi apyrase: FPSE_10473.
* dTTP => dTMP. dTTP + H2O <=> dTMP + Diphosphate (R11323, EC 3.6.1.-). Catalysed by nucleoside triphosphate pyrophosphatase: FPSE_01270.
* UTP => UDP. UTP + H2O <=> UDP + Orthophosphate (R00159, EC 3.6.1.5). Catalysed by Golgi apyrase: FPSE_10473.
* UTP => UMP. UTP + H2O <=> UMP + Diphosphate (R00662, EC 3.6.1.-). Catalysed by nucleoside triphosphate pyrophosphatase: FPSE_01270.
* CTP => CMP. CTP + H2O <=> CMP + Diphosphate (R00515, EC 3.6.1.-). Catalysed by nucleoside triphosphate pyrophosphatase: FPSE_01270.
* Cytidine => CMP. ATP + Cytidine <=> ADP + CMP (R00513, EC 2.7.1.48). Catalysed by uridine kinase: FPSE_01927.
* CMP => Cytidine. CMP + H2O <=> Cytidine + Orthophosphate (R00511, EC 3.1.3.5). Catalysed by 5'/3'-nucleotidase: FPSE_08063.
* Cytidine => CMP. UTP + Cytidine <=> UDP + CMP (R00516). Catalysed by uridine kinase: FPSE_01927.
* CMP <=> CDP. ATP + CMP <=> ADP + CDP (R00512, EC 2.7.4.14). Catalysed by UMP-CMP kinase: FPSE_04087.
* CDP => CMP. CDP + H2O <=> CMP + Orthophosphate (R00514, EC 3.6.1.5). Catalysed by Golgi apyrase: FPSE_10473.
* dCTP => dCMP. dCTP + H2O <=> dCMP + Diphosphate (R01668, EC 3.6.1.12). Catalysed by dCTP diphosphatase: FPSE_06770.
* dCMP => dUMP. dCMP + H2O <=> dUMP + Ammonia (R01663, EC 3.5.4.12). Catalysed by dCMP deaminase: FPSE_03646.
* dCMP => Deoxycytidine. dCMP + H2O <=> Deoxycytidine + Orthophosphate (R01664, EC 3.1.3.5, 3.1.3.89). Catalysed by 5'/3'-nucleotidase: FPSE_08063; 5'-deoxynucleotidase: FPSE_06260, FPSE_11702.
* dCMP <=> dCDP. ATP + dCMP <=> ADP + dCDP (R01665, EC 2.7.4.14). Catalysed by UMP-CMP kinase: FPSE_04087.
* 2'-Deoxy-5-hydroxymethylcytidine-5'-diphosphate => 2'-Deoxy-5-hydroxymethylcytidine-5'-triphosphate. 2'-Deoxy-5-hydroxymethylcytidine-5'-diphosphate + ATP <=> 2'-Deoxy-5-hydroxymethylcytidine-5'-triphosphate + ADP (R00139, EC 2.7.4.6). Catalysed by nucleoside-diphosphate kinase: FPSE_03006.
* Deoxycytidine => Deoxyuridine. Deoxycytidine + H2O <=> Deoxyuridine + Ammonia (R02485, EC 3.5.4.5). Catalysed by cytidine deaminase: FPSE_00071.
* Cytidine => CMP. GTP + Cytidine <=> GDP + CMP (R00517, EC 2.7.1.48). Catalysed by uridine kinase: FPSE_01927.
* Cytidine => CMP. dATP + Cytidine <=> dADP + CMP (R01548). Catalysed by uridine kinase: FPSE_01927.
* Cytidine => Uridine. Cytidine + H2O <=> Uridine + Ammonia (R01878, EC 3.5.4.5). Catalysed by cytidine deaminase: FPSE_00071.
* Cytidine => CMP. dGTP + Cytidine <=> dGDP + CMP (R02091). Catalysed by uridine kinase: FPSE_01927.
* Cytidine => CMP. dCTP + Cytidine <=> dCDP + CMP (R02371). Catalysed by uridine kinase: FPSE_01927.
* Cytidine => CMP. dUTP + Cytidine <=> dUDP + CMP (R02372). Catalysed by uridine kinase: FPSE_01927.
* CTP => CDP. CTP + H2O <=> CDP + Orthophosphate (R00569, EC 3.6.1.5). Catalysed by Golgi apyrase: FPSE_10473.
* 3'-UMP => Uridine. 3'-UMP + H2O <=> Uridine + Orthophosphate (R01877, EC 3.1.3.6). Catalysed by 5'/3'-nucleotidase: FPSE_08063.
* 3'-CMP => Cytidine. 3'-CMP + H2O <=> Cytidine + Orthophosphate (R02370, EC 3.1.3.6). Catalysed by 5'/3'-nucleotidase: FPSE_08063.

## Compounds on the reference map, across all species
UDP; DNA; RNA; CMP; CTP; L-Glutamine; UTP; Urea; beta-Alanine; UMP; Uracil; CDP; 5-Phospho-alpha-D-ribose 1-diphosphate; Carbamoyl phosphate; Thymine; Thymidine; 3-Oxopropanoate; dCMP; Orotate; Uridine; (S)-Dihydroorotate; dTDP; dTMP; dUMP; Cytosine; Malonate; 5,6-Dihydrouracil; N-Carbamoyl-L-aspartate; dCTP; dTTP; dUTP; Cytidine; Deoxyuridine; 2-Deoxy-D-ribose 1-phosphate; dCDP; Barbiturate; Deoxycytidine; 3',5'-Cyclic CMP; 3-Hydroxypropanoate; Orotidine 5'-phosphate; Pseudouridine 5'-phosphate; (R)-3-Amino-2-methylpropanoate; dUDP; 3'-UMP; Carbamate; Pseudouridine; Methylmalonate; 2',3'-Cyclic CMP; 2',3'-Cyclic UMP; 5-Methylcytosine; 3-Ureidopropionate; 5-Hydroxymethyldeoxycytidylate; 5-Methylbarbiturate; 3'-CMP; P1,P4-Bis(5'-uridyl) tetraphosphate; 2'-Deoxy-5-hydroxymethylcytidine-5'-diphosphate; 2'-Deoxy-5-hydroxymethylcytidine-5'-triphosphate; 3-Oxo-3-ureidopropanoate; (Z)-3-Ureidoacrylate peracid; (Z)-3-Peroxyaminoacrylate; Aminoacrylate; Ureidoacrylate; 3-Oxo-3-ureidoisobutyrate; (R)-5,6-Dihydrothymine; (R)-3-Ureidoisobutyrate; 3',5'-Cyclic UMP

This pathway is Pyrimidine metabolism - Fusarium pseudograminearum.
KEGG pathway fpu00240
Class: Metabolism > Nucleotide metabolism

## Modules complete in this genome
* Pyrimidine ribonucleotide biosynthesis, UMP => UDP/UTP,CDP/CTP (M00052)
* Deoxyribonucleotide biosynthesis, ADP/GDP/CDP/UDP => dATP/dGTP/dCTP/dUTP (M00053)
* Pyrimidine deoxyribonucleotide biosynthesis, UDP => dTTP (M00938)

## Related pathways
* Pentose phosphate pathway; Arginine biosynthesis; Alanine, aspartate and glutamate metabolism; Valine, leucine and isoleucine degradation; beta-Alanine metabolism
